# Oropetium_20150105_15375 targets (part 5 of 5)

Organism: Oropetium thomaeum
Source: PlantRegMap
Method: promoter scan with the factor's binding motif, no further support

Genes with the motif in their promoter, continued:
Oropetium_20150105_23076, Oropetium_20150105_23077, Oropetium_20150105_23082, Oropetium_20150105_23086, Oropetium_20150105_23087, Oropetium_20150105_23089, Oropetium_20150105_23090, Oropetium_20150105_23100, Oropetium_20150105_23113, Oropetium_20150105_23115, Oropetium_20150105_23118, Oropetium_20150105_23119, Oropetium_20150105_23122, Oropetium_20150105_23124, Oropetium_20150105_23127, Oropetium_20150105_23129, Oropetium_20150105_23131, Oropetium_20150105_23132, Oropetium_20150105_23138, Oropetium_20150105_23142, Oropetium_20150105_23144, Oropetium_20150105_23146, Oropetium_20150105_23147, Oropetium_20150105_23167, Oropetium_20150105_23168,
Oropetium_20150105_23170, Oropetium_20150105_23175, Oropetium_20150105_23176, Oropetium_20150105_23177, Oropetium_20150105_23204, Oropetium_20150105_23205, Oropetium_20150105_23207, Oropetium_20150105_23208, Oropetium_20150105_23210, Oropetium_20150105_23217, Oropetium_20150105_23219, Oropetium_20150105_23220, Oropetium_20150105_23230, Oropetium_20150105_23231, Oropetium_20150105_23233, Oropetium_20150105_23238, Oropetium_20150105_23239, Oropetium_20150105_23246, Oropetium_20150105_23251, Oropetium_20150105_23254, Oropetium_20150105_23255, Oropetium_20150105_23257, Oropetium_20150105_23263, Oropetium_20150105_23269, Oropetium_20150105_23278,
Oropetium_20150105_23280, Oropetium_20150105_23283, Oropetium_20150105_23307, Oropetium_20150105_23311, Oropetium_20150105_23324, Oropetium_20150105_23328, Oropetium_20150105_23335, Oropetium_20150105_23342, Oropetium_20150105_23343, Oropetium_20150105_23350, Oropetium_20150105_23366, Oropetium_20150105_23367, Oropetium_20150105_23371, Oropetium_20150105_23379, Oropetium_20150105_23388, Oropetium_20150105_23393, Oropetium_20150105_23394, Oropetium_20150105_23395, Oropetium_20150105_23405, Oropetium_20150105_23408, Oropetium_20150105_23425, Oropetium_20150105_23428, Oropetium_20150105_23429, Oropetium_20150105_23434, Oropetium_20150105_23449,
Oropetium_20150105_23460, Oropetium_20150105_23461, Oropetium_20150105_23462, Oropetium_20150105_23466, Oropetium_20150105_23483, Oropetium_20150105_23485, Oropetium_20150105_23491, Oropetium_20150105_23492, Oropetium_20150105_23518, Oropetium_20150105_23525, Oropetium_20150105_23530, Oropetium_20150105_23547, Oropetium_20150105_23549, Oropetium_20150105_23552, Oropetium_20150105_23559, Oropetium_20150105_23560, Oropetium_20150105_23561, Oropetium_20150105_23563, Oropetium_20150105_23566, Oropetium_20150105_23577, Oropetium_20150105_23587, Oropetium_20150105_23588, Oropetium_20150105_23591, Oropetium_20150105_23592, Oropetium_20150105_23605,
Oropetium_20150105_23606, Oropetium_20150105_23610, Oropetium_20150105_23611, Oropetium_20150105_23623, Oropetium_20150105_23625, Oropetium_20150105_23627, Oropetium_20150105_23631, Oropetium_20150105_23632, Oropetium_20150105_23642, Oropetium_20150105_23651, Oropetium_20150105_23655, Oropetium_20150105_23663, Oropetium_20150105_23676, Oropetium_20150105_23677, Oropetium_20150105_23680, Oropetium_20150105_23698, Oropetium_20150105_23700, Oropetium_20150105_23705, Oropetium_20150105_23744, Oropetium_20150105_23749, Oropetium_20150105_23754, Oropetium_20150105_23755, Oropetium_20150105_23756, Oropetium_20150105_23757, Oropetium_20150105_23761,
Oropetium_20150105_23762, Oropetium_20150105_23771, Oropetium_20150105_23774, Oropetium_20150105_23775, Oropetium_20150105_23784, Oropetium_20150105_23786, Oropetium_20150105_23787, Oropetium_20150105_23792, Oropetium_20150105_23797, Oropetium_20150105_23799, Oropetium_20150105_23801, Oropetium_20150105_23811, Oropetium_20150105_23815, Oropetium_20150105_23816, Oropetium_20150105_23817, Oropetium_20150105_23838, Oropetium_20150105_23839, Oropetium_20150105_23842, Oropetium_20150105_23850, Oropetium_20150105_23864, Oropetium_20150105_23871, Oropetium_20150105_23873, Oropetium_20150105_23880, Oropetium_20150105_23886, Oropetium_20150105_23888,
Oropetium_20150105_23897, Oropetium_20150105_23903, Oropetium_20150105_23908, Oropetium_20150105_23911, Oropetium_20150105_23915, Oropetium_20150105_23916, Oropetium_20150105_23918, Oropetium_20150105_23965, Oropetium_20150105_23967, Oropetium_20150105_23971, Oropetium_20150105_23977, Oropetium_20150105_23980, Oropetium_20150105_23981, Oropetium_20150105_23982, Oropetium_20150105_23985, Oropetium_20150105_23987, Oropetium_20150105_24000, Oropetium_20150105_24004, Oropetium_20150105_24005, Oropetium_20150105_24038, Oropetium_20150105_24050, Oropetium_20150105_24060, Oropetium_20150105_24068, Oropetium_20150105_24069, Oropetium_20150105_24071,
Oropetium_20150105_24072, Oropetium_20150105_24076, Oropetium_20150105_24077, Oropetium_20150105_24093, Oropetium_20150105_24094, Oropetium_20150105_24098, Oropetium_20150105_24109, Oropetium_20150105_24113, Oropetium_20150105_24115, Oropetium_20150105_24116, Oropetium_20150105_24122, Oropetium_20150105_24127, Oropetium_20150105_24128, Oropetium_20150105_24130, Oropetium_20150105_24132, Oropetium_20150105_24134, Oropetium_20150105_24139, Oropetium_20150105_24144, Oropetium_20150105_24167, Oropetium_20150105_24169, Oropetium_20150105_24171, Oropetium_20150105_24173, Oropetium_20150105_24174, Oropetium_20150105_24177, Oropetium_20150105_24178,
Oropetium_20150105_24189, Oropetium_20150105_24191, Oropetium_20150105_24194, Oropetium_20150105_24202, Oropetium_20150105_24220, Oropetium_20150105_24221, Oropetium_20150105_24227, Oropetium_20150105_24229, Oropetium_20150105_24231, Oropetium_20150105_24232, Oropetium_20150105_24240, Oropetium_20150105_24246, Oropetium_20150105_24252, Oropetium_20150105_24258, Oropetium_20150105_24266, Oropetium_20150105_24290, Oropetium_20150105_24299, Oropetium_20150105_24310, Oropetium_20150105_24318, Oropetium_20150105_24323, Oropetium_20150105_24329, Oropetium_20150105_24340, Oropetium_20150105_24344, Oropetium_20150105_24349, Oropetium_20150105_24350,
Oropetium_20150105_24352, Oropetium_20150105_24364, Oropetium_20150105_24367, Oropetium_20150105_24369, Oropetium_20150105_24370, Oropetium_20150105_24371, Oropetium_20150105_24380, Oropetium_20150105_24384, Oropetium_20150105_24386, Oropetium_20150105_24388, Oropetium_20150105_24395, Oropetium_20150105_24406, Oropetium_20150105_24408, Oropetium_20150105_24410, Oropetium_20150105_24411, Oropetium_20150105_24413, Oropetium_20150105_24418, Oropetium_20150105_24423, Oropetium_20150105_24424, Oropetium_20150105_24432, Oropetium_20150105_24447, Oropetium_20150105_24449, Oropetium_20150105_24451, Oropetium_20150105_24456, Oropetium_20150105_24457,
Oropetium_20150105_24459, Oropetium_20150105_24476, Oropetium_20150105_24489, Oropetium_20150105_24494, Oropetium_20150105_24495, Oropetium_20150105_24501, Oropetium_20150105_24504, Oropetium_20150105_24509, Oropetium_20150105_24520, Oropetium_20150105_24532, Oropetium_20150105_24535, Oropetium_20150105_24546, Oropetium_20150105_24560, Oropetium_20150105_24568, Oropetium_20150105_24575, Oropetium_20150105_24577, Oropetium_20150105_24586, Oropetium_20150105_24590, Oropetium_20150105_24601, Oropetium_20150105_24606, Oropetium_20150105_24614, Oropetium_20150105_24621, Oropetium_20150105_24622, Oropetium_20150105_24628, Oropetium_20150105_24645,
Oropetium_20150105_24648, Oropetium_20150105_24654, Oropetium_20150105_24665, Oropetium_20150105_24673, Oropetium_20150105_24675, Oropetium_20150105_24679, Oropetium_20150105_24685, Oropetium_20150105_24687, Oropetium_20150105_24700, Oropetium_20150105_24708, Oropetium_20150105_24709, Oropetium_20150105_24710, Oropetium_20150105_24716, Oropetium_20150105_24717, Oropetium_20150105_24720, Oropetium_20150105_24724, Oropetium_20150105_24727, Oropetium_20150105_24729, Oropetium_20150105_24737, Oropetium_20150105_24740, Oropetium_20150105_24745, Oropetium_20150105_24747, Oropetium_20150105_24749, Oropetium_20150105_24757, Oropetium_20150105_24767,
Oropetium_20150105_24769, Oropetium_20150105_24771, Oropetium_20150105_24773, Oropetium_20150105_24777, Oropetium_20150105_24792, Oropetium_20150105_24798, Oropetium_20150105_24806, Oropetium_20150105_24808, Oropetium_20150105_24812, Oropetium_20150105_24813, Oropetium_20150105_24820, Oropetium_20150105_24822, Oropetium_20150105_24824, Oropetium_20150105_24825, Oropetium_20150105_24826, Oropetium_20150105_24827, Oropetium_20150105_24837, Oropetium_20150105_24844, Oropetium_20150105_24848, Oropetium_20150105_24856, Oropetium_20150105_24864, Oropetium_20150105_24866, Oropetium_20150105_24876, Oropetium_20150105_24877, Oropetium_20150105_24878,
Oropetium_20150105_24888, Oropetium_20150105_24889, Oropetium_20150105_24890, Oropetium_20150105_24896, Oropetium_20150105_24897, Oropetium_20150105_24901, Oropetium_20150105_24906, Oropetium_20150105_24911, Oropetium_20150105_24920, Oropetium_20150105_24921, Oropetium_20150105_24927, Oropetium_20150105_24928, Oropetium_20150105_24934, Oropetium_20150105_24939, Oropetium_20150105_24952, Oropetium_20150105_24956, Oropetium_20150105_24959, Oropetium_20150105_24963, Oropetium_20150105_24981, Oropetium_20150105_25004, Oropetium_20150105_25011, Oropetium_20150105_25024, Oropetium_20150105_25032, Oropetium_20150105_25037, Oropetium_20150105_25040,
Oropetium_20150105_25048, Oropetium_20150105_25053, Oropetium_20150105_25055, Oropetium_20150105_25057, Oropetium_20150105_25066, Oropetium_20150105_25075, Oropetium_20150105_25076, Oropetium_20150105_25090, Oropetium_20150105_25107, Oropetium_20150105_25111, Oropetium_20150105_25118, Oropetium_20150105_25119, Oropetium_20150105_25120, Oropetium_20150105_25125, Oropetium_20150105_25127, Oropetium_20150105_25131, Oropetium_20150105_25136, Oropetium_20150105_25146, Oropetium_20150105_25158, Oropetium_20150105_25167, Oropetium_20150105_25177, Oropetium_20150105_25180, Oropetium_20150105_25183, Oropetium_20150105_25188, Oropetium_20150105_25192,
Oropetium_20150105_25197, Oropetium_20150105_25212, Oropetium_20150105_25229, Oropetium_20150105_25267, Oropetium_20150105_25281, Oropetium_20150105_25288, Oropetium_20150105_25294, Oropetium_20150105_25295, Oropetium_20150105_25316, Oropetium_20150105_25319, Oropetium_20150105_25321, Oropetium_20150105_25327, Oropetium_20150105_25333, Oropetium_20150105_25336, Oropetium_20150105_25337, Oropetium_20150105_25339, Oropetium_20150105_25340, Oropetium_20150105_25362, Oropetium_20150105_25364, Oropetium_20150105_25365, Oropetium_20150105_25367, Oropetium_20150105_25374, Oropetium_20150105_25382, Oropetium_20150105_25386, Oropetium_20150105_25388,
Oropetium_20150105_25392, Oropetium_20150105_25393, Oropetium_20150105_25397, Oropetium_20150105_25401, Oropetium_20150105_25402, Oropetium_20150105_25403, Oropetium_20150105_25409, Oropetium_20150105_25411, Oropetium_20150105_25415, Oropetium_20150105_25418, Oropetium_20150105_25421, Oropetium_20150105_25426, Oropetium_20150105_25427, Oropetium_20150105_25428, Oropetium_20150105_25430, Oropetium_20150105_25432, Oropetium_20150105_25455, Oropetium_20150105_25470, Oropetium_20150105_25481, Oropetium_20150105_25491, Oropetium_20150105_25494, Oropetium_20150105_25502, Oropetium_20150105_25505, Oropetium_20150105_25509, Oropetium_20150105_25510,
Oropetium_20150105_25515, Oropetium_20150105_25528, Oropetium_20150105_25534, Oropetium_20150105_25543, Oropetium_20150105_25547, Oropetium_20150105_25548, Oropetium_20150105_25551, Oropetium_20150105_25556, Oropetium_20150105_25571, Oropetium_20150105_25572, Oropetium_20150105_25574, Oropetium_20150105_25575, Oropetium_20150105_25576, Oropetium_20150105_25596, Oropetium_20150105_25606, Oropetium_20150105_25607, Oropetium_20150105_25609, Oropetium_20150105_25611, Oropetium_20150105_25620, Oropetium_20150105_25621, Oropetium_20150105_25628, Oropetium_20150105_25633, Oropetium_20150105_25636, Oropetium_20150105_25640, Oropetium_20150105_25647,
Oropetium_20150105_25656, Oropetium_20150105_25670, Oropetium_20150105_25671, Oropetium_20150105_25674, Oropetium_20150105_25690, Oropetium_20150105_25691, Oropetium_20150105_25695, Oropetium_20150105_25696, Oropetium_20150105_25701, Oropetium_20150105_25702, Oropetium_20150105_25705, Oropetium_20150105_25706, Oropetium_20150105_25708, Oropetium_20150105_25709, Oropetium_20150105_25713, Oropetium_20150105_25723, Oropetium_20150105_25724, Oropetium_20150105_25735, Oropetium_20150105_25736, Oropetium_20150105_25738, Oropetium_20150105_25748, Oropetium_20150105_25755, Oropetium_20150105_25763, Oropetium_20150105_25766, Oropetium_20150105_25779,
Oropetium_20150105_25787, Oropetium_20150105_25795, Oropetium_20150105_25810, Oropetium_20150105_25824, Oropetium_20150105_25826, Oropetium_20150105_25833, Oropetium_20150105_25853, Oropetium_20150105_25868, Oropetium_20150105_25874, Oropetium_20150105_25875, Oropetium_20150105_25880, Oropetium_20150105_25882, Oropetium_20150105_25888, Oropetium_20150105_25890, Oropetium_20150105_25896, Oropetium_20150105_25897, Oropetium_20150105_25915, Oropetium_20150105_25916, Oropetium_20150105_25917, Oropetium_20150105_25918, Oropetium_20150105_25919, Oropetium_20150105_25923, Oropetium_20150105_25924, Oropetium_20150105_25937, Oropetium_20150105_25940,
Oropetium_20150105_25941, Oropetium_20150105_25959, Oropetium_20150105_25963, Oropetium_20150105_25978, Oropetium_20150105_25980, Oropetium_20150105_25998, Oropetium_20150105_26002, Oropetium_20150105_26007, Oropetium_20150105_26010, Oropetium_20150105_26011, Oropetium_20150105_26015, Oropetium_20150105_26016, Oropetium_20150105_26017, Oropetium_20150105_26020, Oropetium_20150105_26021, Oropetium_20150105_26024, Oropetium_20150105_26026, Oropetium_20150105_26034, Oropetium_20150105_26039, Oropetium_20150105_26045, Oropetium_20150105_26046, Oropetium_20150105_26047, Oropetium_20150105_26051, Oropetium_20150105_26062, Oropetium_20150105_26065,
Oropetium_20150105_26090, Oropetium_20150105_26092, Oropetium_20150105_26110, Oropetium_20150105_26119, Oropetium_20150105_26126, Oropetium_20150105_26127, Oropetium_20150105_26130, Oropetium_20150105_26134, Oropetium_20150105_26136, Oropetium_20150105_26137, Oropetium_20150105_26140, Oropetium_20150105_26141, Oropetium_20150105_26142, Oropetium_20150105_26158, Oropetium_20150105_26162, Oropetium_20150105_26189, Oropetium_20150105_26199, Oropetium_20150105_26205, Oropetium_20150105_26213, Oropetium_20150105_26216, Oropetium_20150105_26232, Oropetium_20150105_26233, Oropetium_20150105_26235, Oropetium_20150105_26239, Oropetium_20150105_26244,
Oropetium_20150105_26247, Oropetium_20150105_26248, Oropetium_20150105_26253, Oropetium_20150105_26259, Oropetium_20150105_26262, Oropetium_20150105_26263, Oropetium_20150105_26264, Oropetium_20150105_26278, Oropetium_20150105_26279, Oropetium_20150105_26291, Oropetium_20150105_26293, Oropetium_20150105_26302, Oropetium_20150105_26309, Oropetium_20150105_26312, Oropetium_20150105_26313, Oropetium_20150105_26323, Oropetium_20150105_26324, Oropetium_20150105_26327, Oropetium_20150105_26330, Oropetium_20150105_26340, Oropetium_20150105_26343, Oropetium_20150105_26347, Oropetium_20150105_26355, Oropetium_20150105_26356, Oropetium_20150105_26357,
Oropetium_20150105_26377, Oropetium_20150105_26378, Oropetium_20150105_26384, Oropetium_20150105_26392, Oropetium_20150105_26395, Oropetium_20150105_26399, Oropetium_20150105_26402, Oropetium_20150105_26403, Oropetium_20150105_26412, Oropetium_20150105_26417, Oropetium_20150105_26421, Oropetium_20150105_26434, Oropetium_20150105_26437, Oropetium_20150105_26444, Oropetium_20150105_26450, Oropetium_20150105_26461, Oropetium_20150105_26466, Oropetium_20150105_26469, Oropetium_20150105_26472, Oropetium_20150105_26480, Oropetium_20150105_26484, Oropetium_20150105_26487, Oropetium_20150105_26489, Oropetium_20150105_26498, Oropetium_20150105_26500,
Oropetium_20150105_26513, Oropetium_20150105_26514, Oropetium_20150105_26518, Oropetium_20150105_26520, Oropetium_20150105_26523, Oropetium_20150105_26524, Oropetium_20150105_26525, Oropetium_20150105_26537, Oropetium_20150105_26543, Oropetium_20150105_26551, Oropetium_20150105_26569, Oropetium_20150105_26580, Oropetium_20150105_26582, Oropetium_20150105_26588, Oropetium_20150105_26592, Oropetium_20150105_26615, Oropetium_20150105_26621, Oropetium_20150105_26624, Oropetium_20150105_26630, Oropetium_20150105_26633, Oropetium_20150105_26653, Oropetium_20150105_26658, Oropetium_20150105_26667, Oropetium_20150105_26671, Oropetium_20150105_26677,
Oropetium_20150105_26680, Oropetium_20150105_26684, Oropetium_20150105_26690, Oropetium_20150105_26697, Oropetium_20150105_26700, Oropetium_20150105_26703, Oropetium_20150105_26707, Oropetium_20150105_26710, Oropetium_20150105_26714, Oropetium_20150105_26715, Oropetium_20150105_26716, Oropetium_20150105_26717, Oropetium_20150105_26727, Oropetium_20150105_26732, Oropetium_20150105_26738, Oropetium_20150105_26740, Oropetium_20150105_26746, Oropetium_20150105_26752, Oropetium_20150105_26772, Oropetium_20150105_26780, Oropetium_20150105_26783, Oropetium_20150105_26794, Oropetium_20150105_26795, Oropetium_20150105_26803, Oropetium_20150105_26807,
Oropetium_20150105_26810, Oropetium_20150105_26811, Oropetium_20150105_26816, Oropetium_20150105_26819, Oropetium_20150105_26820, Oropetium_20150105_26821, Oropetium_20150105_26822, Oropetium_20150105_26823, Oropetium_20150105_26831, Oropetium_20150105_26838, Oropetium_20150105_26840, Oropetium_20150105_26846, Oropetium_20150105_26847, Oropetium_20150105_26848, Oropetium_20150105_26850, Oropetium_20150105_26858, Oropetium_20150105_26859, Oropetium_20150105_26860, Oropetium_20150105_26873, Oropetium_20150105_26879, Oropetium_20150105_26885, Oropetium_20150105_26886, Oropetium_20150105_26889, Oropetium_20150105_26891, Oropetium_20150105_26892,
Oropetium_20150105_26903, Oropetium_20150105_26905, Oropetium_20150105_26911, Oropetium_20150105_26913, Oropetium_20150105_26916, Oropetium_20150105_26932, Oropetium_20150105_26936, Oropetium_20150105_26944, Oropetium_20150105_26945, Oropetium_20150105_26959, Oropetium_20150105_26966, Oropetium_20150105_26970, Oropetium_20150105_26979, Oropetium_20150105_26981, Oropetium_20150105_26984, Oropetium_20150105_26988, Oropetium_20150105_26994, Oropetium_20150105_27006, Oropetium_20150105_27012, Oropetium_20150105_27040, Oropetium_20150105_27049, Oropetium_20150105_27052, Oropetium_20150105_27056, Oropetium_20150105_27088, Oropetium_20150105_27090,
Oropetium_20150105_27097, Oropetium_20150105_27112, Oropetium_20150105_27115, Oropetium_20150105_27116, Oropetium_20150105_27124, Oropetium_20150105_27140, Oropetium_20150105_27156, Oropetium_20150105_27160, Oropetium_20150105_27161, Oropetium_20150105_27167, Oropetium_20150105_27169, Oropetium_20150105_27184, Oropetium_20150105_27186, Oropetium_20150105_27187, Oropetium_20150105_27188, Oropetium_20150105_27193, Oropetium_20150105_27194, Oropetium_20150105_27204, Oropetium_20150105_27212, Oropetium_20150105_27224, Oropetium_20150105_27225, Oropetium_20150105_27239, Oropetium_20150105_27242, Oropetium_20150105_27243, Oropetium_20150105_27253,
Oropetium_20150105_27257, Oropetium_20150105_27263, Oropetium_20150105_27266, Oropetium_20150105_27271, Oropetium_20150105_27277, Oropetium_20150105_27288, Oropetium_20150105_27291, Oropetium_20150105_27300, Oropetium_20150105_27306, Oropetium_20150105_27311, Oropetium_20150105_27329, Oropetium_20150105_27333, Oropetium_20150105_27341, Oropetium_20150105_27343, Oropetium_20150105_27350, Oropetium_20150105_27357, Oropetium_20150105_27358, Oropetium_20150105_27363, Oropetium_20150105_27369, Oropetium_20150105_27374, Oropetium_20150105_27396, Oropetium_20150105_27401, Oropetium_20150105_27403, Oropetium_20150105_27409, Oropetium_20150105_27416,
Oropetium_20150105_27417, Oropetium_20150105_27418, Oropetium_20150105_27422, Oropetium_20150105_27423, Oropetium_20150105_27424, Oropetium_20150105_27426, Oropetium_20150105_27430, Oropetium_20150105_27444, Oropetium_20150105_27451, Oropetium_20150105_27458, Oropetium_20150105_27461, Oropetium_20150105_27464, Oropetium_20150105_27471, Oropetium_20150105_27479, Oropetium_20150105_27504, Oropetium_20150105_27530, Oropetium_20150105_27538, Oropetium_20150105_27543, Oropetium_20150105_27544, Oropetium_20150105_27549, Oropetium_20150105_27550, Oropetium_20150105_27553, Oropetium_20150105_27562, Oropetium_20150105_27570, Oropetium_20150105_27578,
Oropetium_20150105_27589, Oropetium_20150105_27597, Oropetium_20150105_27610, Oropetium_20150105_27615, Oropetium_20150105_27617, Oropetium_20150105_27626, Oropetium_20150105_27633, Oropetium_20150105_27639, Oropetium_20150105_27640, Oropetium_20150105_27641, Oropetium_20150105_27645, Oropetium_20150105_27668, Oropetium_20150105_27670, Oropetium_20150105_27671, Oropetium_20150105_27682, Oropetium_20150105_27687, Oropetium_20150105_27688, Oropetium_20150105_27701, Oropetium_20150105_27706, Oropetium_20150105_27718, Oropetium_20150105_27729, Oropetium_20150105_27733, Oropetium_20150105_27753, Oropetium_20150105_27761, Oropetium_20150105_27787,
Oropetium_20150105_27793, Oropetium_20150105_27801, Oropetium_20150105_27804, Oropetium_20150105_27805, Oropetium_20150105_27808, Oropetium_20150105_27825, Oropetium_20150105_27836, Oropetium_20150105_27841, Oropetium_20150105_27849, Oropetium_20150105_27860, Oropetium_20150105_27861, Oropetium_20150105_27862, Oropetium_20150105_27863, Oropetium_20150105_27883, Oropetium_20150105_27888, Oropetium_20150105_27897, Oropetium_20150105_27901, Oropetium_20150105_27905, Oropetium_20150105_27924, Oropetium_20150105_27933, Oropetium_20150105_27943, Oropetium_20150105_27948, Oropetium_20150105_27956, Oropetium_20150105_27963, Oropetium_20150105_27964,
Oropetium_20150105_27966, Oropetium_20150105_27967, Oropetium_20150105_27969, Oropetium_20150105_27974, Oropetium_20150105_27978, Oropetium_20150105_27981, Oropetium_20150105_28007, Oropetium_20150105_28011, Oropetium_20150105_28014, Oropetium_20150105_28016, Oropetium_20150105_28018, Oropetium_20150105_28026, Oropetium_20150105_28031, Oropetium_20150105_28038, Oropetium_20150105_28042, Oropetium_20150105_28044, Oropetium_20150105_28052, Oropetium_20150105_28061, Oropetium_20150105_28062, Oropetium_20150105_28064, Oropetium_20150105_28067, Oropetium_20150105_28068, Oropetium_20150105_28119, Oropetium_20150105_28125, Oropetium_20150105_28132,
Oropetium_20150105_28158, Oropetium_20150105_28159, Oropetium_20150105_28160, Oropetium_20150105_28161, Oropetium_20150105_28162, Oropetium_20150105_28185, Oropetium_20150105_28188, Oropetium_20150105_28191, Oropetium_20150105_28211, Oropetium_20150105_28224, Oropetium_20150105_28225, Oropetium_20150105_28232, Oropetium_20150105_28242, Oropetium_20150105_28256, Oropetium_20150105_28259, Oropetium_20150105_28264, Oropetium_20150105_28266, Oropetium_20150105_28274, Oropetium_20150105_28276, Oropetium_20150105_28278, Oropetium_20150105_28284, Oropetium_20150105_28289, Oropetium_20150105_28307, Oropetium_20150105_28316, Oropetium_20150105_28318,
Oropetium_20150105_28329, Oropetium_20150105_28335, Oropetium_20150105_28337, Oropetium_20150105_28344, Oropetium_20150105_28346, Oropetium_20150105_28366, Oropetium_20150105_28374, Oropetium_20150105_28375, Oropetium_20150105_28378, Oropetium_20150105_28381, Oropetium_20150105_28384, Oropetium_20150105_28398
